A KEGG organism pathway
Organism: Ochotona curzoniae (black-lipped pika) (Eukaryotes > Animals > Mammals > Lagomorpha) (part 1 of 2)
Projected from a reference pathway through KEGG orthologs, so not all of it need apply to this organism.

## Interactions and regulation (reference wiring, genes placed by orthology)
* Key: -> activation, -| inhibition, => induced expression, =| repressed expression, --- binding, -+- dissociation, ..> indirect effect, -/- lost interaction, ... state change.
* Testosterone -> AR
* Dihydrotestosterone -> AR
* the complex of AR + HSP90AA1/HSP90AB1/HSP90B1 -> AR
* Progesterone/Flutamide/Estradiol-17beta -> AR
* Cholesterol --- SHH
* SHH -| PTCH1
* PTCH1 -| SMO
* SMO -> SUFU
* SUFU -/- GLI1/GLI2/GLI3
* GLI1/GLI2/GLI3 => BMP2/BMP4; GLI1; WNT1 group (WNT1, WNT2B, WNT2, WNT4, WNT5B, WNT5A, WNT6, WNT7B, WNT7A, WNT9A, WNT9B, WNT10A, WNT10B, WNT11, WNT16, 121168092 [WNT6], 121168090 [WNT10]); HHIP; PTCH1/PTCH2
* JAG1/JAG2 -> NOTCH1 group (NOTCH1, NOTCH2, NOTCH3, NOTCH4)
* NOTCH1 group => ERBB2; HES1/HES5; HEY2/HEYL/HEY1; FLT4
* DLL1/DLL4/DLL3 -> NOTCH1 group
* Fumarate -| EGLN1/EGLN3/EGLN2
* EGLN1/EGLN3/EGLN2 -/- HIF1A/EPAS1
* HIF1A/EPAS1 => SLC2A1; VEGFA group (VEGFA, VEGFB, PGF, VEGFC, VEGFD, 121158611 [VEGFA], 121159253 [VEGFB]); PDGFB; TGFB1 group (TGFB1, TGFB2, TGFB3, 121153777 [TGFB1]); TGFA
* HIF1A/EPAS1 --- ARNT/ARNT2/121166469 [ARNT]; CREBBP/EP300/121167857 [EP300]
* the complex of 121151763 [ELOB] + ELOC/121147696 [ELOC] + VHL + CUL2 + RBX1 -/- HIF1A/EPAS1
* Acrolein -| KEAP1
* KEAP1 -| NFE2L2
* NFE2L2 => HMOX1; NQO1; GSTP1; TXNRD1/TXNRD3/TXNRD2
* 4-Hydroxynonenal -| KEAP1
* Superoxide -| KEAP1
* Hydrogen peroxide -| KEAP1
* Hydroperoxyl radical -| KEAP1
* Hydroxyl radical -| KEAP1
* FASLG -> FAS
* FAS -> FADD
* TGFB1 group -> the complex of TGFBR1 + TGFBR2
* the complex of TGFBR1 + TGFBR2 -/- SMAD2/SMAD3
* SMAD2/SMAD3 --- SMAD4
* CASP3 -> DCC
* DCC -/- the complex of CASP9 + APPL1
* the complex of CASP9 + APPL1 -/- CASP3
* Nitric oxide -| KEAP1
* BCL2L1 -| BAX; BAK1
* BAK1 -> 121145814 [CYC]/121147741 [CYC]
* 121145814 [CYC]/121147741 [CYC] -> CASP9
* 121145814 [CYC]/121147741 [CYC] --- APAF1
* CASP9 -> CASP3/CASP7
* BAX -> 121145814 [CYC]/121147741 [CYC]
* BID ..> 121145814 [CYC]/121147741 [CYC]
* PMAIP1 -| BCL2
* BCL2 -| BAX
* BAD -| BCL2
* BBC3 -| BCL2
* BCL2L11 -| BCL2
* MECOM -> the complex of CTBP1/CTBP2 + HDAC1/HDAC2
* WNT1 group -> the complex of FZD1 group (FZD1, FZD7, FZD2, FZD3, FZD4, FZD5, FZD8, FZD6, FZD10, 121168104 [FZD1_7], 121167594 [FZD6], 121151939 [FZD9_10], 121168011 [FZD9_10]) + LRP6/LRP5
* the complex of FZD1 group + LRP6/LRP5 -> DVL1 group (DVL1, DVL2, DVL3, 121167567 [DVL])
* DVL1 group -| GSK3B
* GSK3B -/- CTNNB1
* CTNNB1 -> TCF7 group (TCF7, TCF7L2, LEF1, 121166356 [TCF7L2])
* TCF7 group => MYC; CCND1
* F2 -> F2R group (F2R, F2RL3, LPAR1, LPAR2, LPAR3, LPAR4, LPAR5, LPAR6, AGTR1, 121167651 [LPAR1]); CXCR4
* AGT -> F2R group; CXCR4
* FRAT2 --- DVL1 group
* RUNX1/MECOM -> the complex of CTBP1/CTBP2 + HDAC1/HDAC2
* Prostaglandin E2 -> PTGER1 group (PTGER1, PTGER2, PTGER3, PTGER4)
* CXCL12 -> CXCR4
* 1-Acyl-sn-glycerol 3-phosphate -> F2R group; CXCR4
* 121144792 [CDKN2A] -/- MDM2
* MDM2 -| TP53
* TP53 -/- CDKN1A; GADD45G/GADD45A/GADD45B; BAK1; POLK; BAX; DDB2
* CDKN1A -| the complex of CCND1/CCND2/CCND3 + CDK4/CDK6
* the complex of CCND1/CCND2/CCND3 + CDK4/CDK6 phosphorylates RB1
* RB1 -+- E2F1/E2F2/E2F3
* COL4A4 group (COL4A4, COL4A3, COL4A1, COL4A2, COL4A5, COL4A6, LAMA2, LAMA1, LAMA3, LAMA5, LAMA4, LAMB1, LAMB2, LAMB3, LAMC1, LAMC3, FN1, 121168088 [COL4A]) -> the complex of ITGB1 + ITGA2 group (ITGA2, ITGA2B, ITGA3, ITGA6, ITGAV)
* F2 -> BDKRB1/BDKRB2/EDNRA
* BDKRB1/BDKRB2/EDNRA -> GNAQ/GNA11
* GNAQ/GNA11 -> PLCB2 group (PLCB2, PLCB3, PLCB1, PLCB4)
* PLCB2 group -> D-myo-Inositol 1,4,5-trisphosphate; Diacylglycerol; Calcium cation
* Calcium cation -> RASGRP1 group (RASGRP1, RASGRP2, RASGRP3, RASGRP4, 121166873 [RASGRP4])
* RASGRP1 group -> KRAS/HRAS/NRAS
* KRAS/HRAS/NRAS -> ARAF group (ARAF, BRAF, RAF1, 121166730 [ARAF]); PIK3CD group (PIK3CD, PIK3CA, PIK3CB, PIK3R1, PIK3R2, 121154758 [PIK3R1_2_3]); RASSF1; RALGDS
* PIK3CD group -> Phosphatidylinositol-3,4,5-trisphosphate
* Phosphatidylinositol-3,4,5-trisphosphate -> AKT3/AKT1/AKT2
* AKT3/AKT1/AKT2 -| GSK3B; CASP9; BAD; FOXO1/121168039 [FOXO1]; CDKN1B/121166853 [CDKN1B]; CDKN1A (phosphorylation)
* AKT3/AKT1/AKT2 -> CHUK/IKBKB/IKBKG; MTOR; MDM2 (phosphorylation)
* CHUK/IKBKB/IKBKG phosphorylates NFKBIA
* NFKBIA -+- NFKB1/NFKB2/RELA
* NFKB1/NFKB2/RELA => PTGS2; NOS2; BCL2; BIRC3 group (BIRC3, BIRC2, XIAP, BIRC7); BCL2L1; TRAF1 group (TRAF1, TRAF2, TRAF3, TRAF4, TRAF5, TRAF6); CCND1
* MTOR -> RPS6KB2/RPS6KB1 (phosphorylation)
* BAD -| BCL2L1
* ARAF group -> MAP2K1/MAP2K2 (phosphorylation)
* MAP2K1/MAP2K2 -> MAPK3/MAPK1 (phosphorylation)
* MAPK3/MAPK1 -> JUN; FOS; MYC; ETS1 (phosphorylation)
* MYC => VEGFA group; CXCL8; MMP1/MMP2; CCND1; CDK4
* FOS => VEGFA group; CXCL8; MMP1/MMP2; CCND1; CDK4
* JUN => VEGFA group; CXCL8; MMP1/MMP2; CCND1; CDK4
* ETS1 => VEGFA group; MMP1/MMP2; CXCL8; CCND1; CDK4
* RASSF1 -/- STK4; CCND1
* RALGDS -> RALA/RALB; RAC1 group (RAC1, RAC2, RAC3, RHOA, 121150479 [RHOA])
* RAC1 group ..> MAPK9/MAPK10/MAPK8
* RALA/RALB -> RALBP1; PLD2/PLD1
* PLD2/PLD1 -> Phosphatidate
* RALBP1 -| CDC42 group (CDC42, RAC1, RAC2, RAC3)
* Diacylglycerol -> PRKCA/PRKCB/PRKCG; RASGRP1 group
* KNG1 -> BDKRB1/BDKRB2/EDNRA
* EDN1 -> BDKRB1/BDKRB2/EDNRA
* BCR/ABL1 -> 121166574 [STAT5A] group (121166574 [STAT5A], 121170049 [STAT5A], 121166571 [STAT5B], 121170330 [STAT5B]); GRB2
* BCR/ABL1 -> the complex of CRK/CRKL + CBL (phosphorylation)
* the complex of CRK/CRKL + CBL -> PIK3CD group
* 121166574 [STAT5A] group => BCL2L1; PIM1/PIM2
* GRB2 -> SOS2/SOS1
* SOS2/SOS1 -> KRAS/HRAS/NRAS
* PTEN -/- Phosphatidylinositol-3,4,5-trisphosphate
* NKX3-1 -/- AKT3/AKT1/AKT2
* 121144792 [CDKN2A] -/- the complex of CCND1/CCND2/CCND3 + CDK4/CDK6
* the complex of MYC + MAX -| ZBTB17
* the complex of MYC + MAX => CKS1B/CKS2
* ZBTB17 => 121172553 [CDKN2B]
* 121172553 [CDKN2B] -| the complex of CCND1/CCND2/CCND3 + CDK4/CDK6
* CKS1B/CKS2 -> the complex of SKP2 + SKP1 group (SKP1, CUL1, RBX1, 121166785 [CUL1])
* the complex of SKP2 + SKP1 group -| CDKN1B/121166853 [CDKN1B]
* CDKN1B/121166853 [CDKN1B] -| the complex of CDK2 + CCNE2/CCNE1
* the complex of CDK2 + CCNE2/CCNE1 phosphorylates RB1
* AGT -> BDKRB1/BDKRB2/EDNRA
* IL2 group (IL2, IL4, IL5, IL6, IL7, IL12A, IL12B, IL13, IL15, IL23A, EPO, IFNG, 121167509 [IL4], 121167522 [IL5], 121167518 [IL13], 121144969 [IFNA], 121144971 [IFNA]) -> IL2RA group (IL2RA, IL2RB, IL2RG, IL3RA, IL4R, CSF2RB, IL5RA, IL6R, IL6ST, IL7R, IL12RB1, IL12RB2, IL13RA1, IL15RA, IL23R, EPOR, IFNGR1, IFNGR2, 121156797 [IFNAR1], 121156798 [IFNAR1], 121156793 [IFNAR2])
* IL2RA group -> JAK1/JAK2/JAK3
* JAK1/JAK2/JAK3 -> 121166575 [STAT3]/121170050 [STAT3]; STAT1; 121166574 [STAT5A] group; STAT2/STAT4/STAT6 (phosphorylation)
* 121166575 [STAT3]/121170050 [STAT3] => VEGFA group
* STAT1 => VEGFA group
* TGFA -> EGFR
* EGFR -> PIK3CD group; JAK1/JAK2/JAK3; PLCG1/PLCG2
* PLCG1/PLCG2 -> Diacylglycerol; Calcium cation
* PRKCA/PRKCB/PRKCG -> ARAF group
* PRKCA/PRKCB/PRKCG ..> KRAS/HRAS/NRAS
* Calcium cation -> PRKCA/PRKCB/PRKCG; CALML3 group (CALML3, CALML5, CALML4, CALM1, CALM3, CALM2)
* CALML3 group -> CAMK2B group (CAMK2B, CAMK2D, CAMK2G, CAMK2A)
* CAMK2B group -> KRAS/HRAS/NRAS (indirect effect)
* PDGFA/PDGFB -> PDGFRA/PDGFRB
* PDGFRA/PDGFRB -> PLCG1/PLCG2; GRB2; PIK3CD group
* IGF1/IGF2 -> IGF1R
* IGF1R -> PLCG1/PLCG2; GRB2; PIK3CD group
* KITLG -> KIT
* KIT -> PIK3CD group; GRB2
* FLT3LG -> FLT3
* FLT3 -> PIK3CD group; GRB2
* EGF -> EGFR
* ERBB2 -> PIK3CD group; JAK1/JAK2/JAK3
* ALK -> JAK1/JAK2/JAK3; PIK3CD group
* ALK -> KRAS/HRAS/NRAS (indirect effect)
* RASSF5 --- RASSF1
* HGF -> MET
* MET -> GRB2
* FGF1 group (FGF1, FGF2, FGF20, FGF5, FGF7, FGF4, FGF3, FGF17, FGF18, FGF10, FGF6, FGF9, FGF22, FGF8, FGF16, FGF19, FGF23) -> FGFR1 group (FGFR1, FGFR2, FGFR3, FGFR4, 121167528 [FGFR4])
* FGFR1 group -> GRB2
* NTRK1 group (NTRK1, TPM3, TPR, TFG) ..> KRAS/HRAS/NRAS
* RET/CCDC6/NCOA4 ..> KRAS/HRAS/NRAS
* RASSF1 -/- KRAS/HRAS/NRAS
* DAPK1 group (DAPK1, DAPK2, DAPK3, 121167006 [DAPK]) -/- MAPK3/MAPK1
* PAX8/PPARG --- RXRA/RXRB/RXRG
* Estradiol-17beta --- the complex of NCOA1/NCOA3 + FOS/JUN/SP1 + ESR1/ESR2
* the complex of NCOA1/NCOA3 + FOS/JUN/SP1 + ESR1/ESR2 => CCND1; MYC; PPARD
* ZBTB16 => JUP; CCNA2/CCNA1/121166312 [CCNA]
* JUP => PPARD; MYC; CCND1
* JUP --- TCF7 group
* PML -| SPI1
* PML => JUP; CCNA2/CCNA1/121166312 [CCNA]
* SPI1 -/- CSF3R; CSF2RA; CSF1R
* RUNX1/RUNX1T1 -| SPI1; CEBPA
* RUNX1/RUNX1T1 => JUP
* RUNX1/RUNX1T1 -/- CSF1R
* CEBPA -/- CSF3R; IL6; E2F1/E2F2/E2F3; MYC
* RUNX1 -/- CSF1R
* ALK -> PLCG1/PLCG2
* Retinoate/9-cis-Retinoic acid -/- the complex of RARB + RXRA/RXRB/RXRG
* Estradiol-17beta --- ESR1/ESR2

## Genes
* WNT2B (121168541): wingless-type MMTV integration site family, member 2 [K00182]
* WNT2 (121170885): wingless-type MMTV integration site family, member 2 [K00182]
* NQO1 (121157954): NAD(P)H dehydrogenase (quinone) [K00355; EC 1.6.5.2]
* WNT4 (121156013): wingless-type MMTV integration site family, member 4 [K00408]
* WNT5B (121151062): wingless-type MMTV integration site family, member 5 [K00444]
* WNT5A (121166020): wingless-type MMTV integration site family, member 5 [K00444]
* WNT6 (121160538): wingless-type MMTV integration site family, member 6 [K00445]
* 121168092: wingless-type MMTV integration site family, member 6 [K00445]
* HMOX1 (121159831): heme oxygenase 1 [K00510; EC 1.14.14.18]
* WNT7B (121163865): wingless-type MMTV integration site family, member 7 [K00572]
* WNT7A (121165910): wingless-type MMTV integration site family, member 7 [K00572]
* PIK3CD (121161475): phosphatidylinositol 4,5-bisphosphate 3-kinase catalytic subunit delta isoform isoform X1 [K00922; EC 2.7.1.153]
* PIK3CA (121171187): phosphatidylinositol 4,5-bisphosphate 3-kinase catalytic subunit alpha isoform isoform X1 [K00922; EC 2.7.1.153]
* PIK3CB (121172364): phosphatidylinositol 4,5-bisphosphate 3-kinase catalytic subunit beta isoform [K00922; EC 2.7.1.153]
* WNT9A (121151837): wingless-type MMTV integration site family, member 9 [K01064]
* WNT9B (121162264): wingless-type MMTV integration site family, member 9 [K01064]
* PTEN (121153318): phosphatidylinositol-3,4,5-trisphosphate 3-phosphatase and dual-specificity protein phosphatase PTEN [K01110; EC 3.1.3.16, 3.1.3.48, 3.1.3.67]
* PLD2 (121170172): (RefSeq) phospholipase D2 [K01115; EC 3.1.4.4]
* PLD1 (121171291): (RefSeq) phospholipase D1 isoform X1 [K01115; EC 3.1.4.4]
* PLCG1 (121157332): (RefSeq) 1-phosphatidylinositol 4,5-bisphosphate phosphodiesterase gamma-1 isoform X1 [K01116; EC 3.1.4.11]
* F2 (121156558): (RefSeq) prothrombin isoform X1 [K01313; EC 3.4.21.5]
* WNT10A (121160539): wingless-type MMTV integration site family, member 10 [K01357]
* WNT10B (121161867): wingless-type MMTV integration site family, member 10 [K01357]
* 121168090: wingless-type MMTV integration site family, member 10 [K01357]
* WNT11 (121145391): wingless-type MMTV integration site family, member 11 [K01384]
* MMP1 (121154266): matrix metalloproteinase-1 (interstitial collagenase) [K01388; EC 3.4.24.7]
* MMP2 (121158078): matrix metalloproteinase-2 (gelatinase A) [K01398; EC 3.4.24.24]
* WNT16 (121170921): wingless-type MMTV integration site family, member 16 [K01558]
* FH (121148010): fumarate hydratase, class II [K01679; EC 4.2.1.2]
* APAF1 (121156530): apoptotic protease-activating factor [K02084]
* APC (121151670): adenomatosis polyposis coli protein [K02085]
* APC2 (121163212): adenomatosis polyposis coli protein [K02085]
* CDK4 (121158194): cyclin-dependent kinase 4 [K02089; EC 2.7.11.22]
* CDK6 (121145659): cyclin-dependent kinase 6 [K02091; EC 2.7.11.22]
* CTNNB1 (121165615): catenin beta 1 [K02105]
* AXIN1 (121151813): axin 1 [K02157]
* BAD (121150199): Bcl-2-antagonist of cell death [K02158]
* BAX (121154854): apoptosis regulator BAX [K02159]
* BCL2 (121159714): apoptosis regulator Bcl-2 isoform X1 [K02161]
* CALML3 (121147970): (RefSeq) calmodulin-like protein 3 [K02183]
* CALML5 (121147978): (RefSeq) calmodulin-like protein 5 [K02183]
* CALML4 (121149239): (RefSeq) LOW QUALITY PROTEIN: calmodulin-like protein 4 [K02183]
* CALM1 (121152907): (RefSeq) calmodulin-1 isoform X1 [K02183]
* CALM3 (121154814): (RefSeq) calmodulin-3 [K02183]
* CALM2 (121164870): (RefSeq) calmodulin-2 [K02183]
* CASP3 (121146714): caspase 3 [K02187; EC 3.4.22.56]
* CDK2 (121158968): cyclin-dependent kinase 2 [K02206; EC 2.7.11.22]
* CKS1B (121168436): cyclin-dependent kinase regulatory subunit CKS1 [K02219]
* CKS2 (121172504): cyclin-dependent kinase regulatory subunit CKS1 [K02219]
* FZD2 (121162285): frizzled 2 [K02235]
* FZD3 (121146520): frizzled 3 [K02329]
* DVL1 (121161273): segment polarity protein dishevelled [K02353]
* 121167567: segment polarity protein dishevelled [K02353]
* DVL2 (121169698): segment polarity protein dishevelled [K02353]
* DVL3 (121171206): segment polarity protein dishevelled [K02353]
* FZD4 (121145461): (RefSeq) frizzled-4 [K02354]
* FADD (121150248): FAS-associated death domain protein [K02373]
* FZD5 (121159390): frizzled 5/8 [K02375]
* FZD8 (121164443): frizzled 5/8 [K02375]
* FZD6 (121151391): frizzled 6 [K02376]
* 121167594: frizzled 6 [K02376]
* FZD1 (121145764): frizzled 1/7 [K02432]
* FZD7 (121159383): frizzled 1/7 [K02432]
* 121168104: frizzled 1/7 [K02432]
* NFKB1 (121146973): nuclear factor NF-kappa-B p105 subunit [K02580]
* NOTCH1 (121172421): Notch 1 [K02599]
* TCF7 (121150630): transcription factor 7 [K02620]
* 121154758: phosphatidylinositol 3-kinase regulatory subunit gamma isoform X1 [K02649]
* PIK3R1 (121155633): phosphatidylinositol 3-kinase regulatory subunit alpha isoform X1 [K02649]
* PIK3R2 (121163290): phosphatidylinositol 3-kinase regulatory subunit beta [K02649]
* PRKCA (121162506): (RefSeq) protein kinase C alpha type isoform X1 [K02677; EC 2.7.11.13]
* ETS1 (121164543): C-ets-1 [K02678]
* HRAS (121150013): GTPase HRas isoform X1 [K02833]
* 121151939: frizzled-9 [K02842]
* FZD10 (121160942): (RefSeq) frizzled-10 [K02842]
* 121168011: frizzled-9 [K02842]
* LRP6 (121147179): (RefSeq) low-density lipoprotein receptor-related protein 6 [K03068]
* LRP5 (121150233): (RefSeq) low-density lipoprotein receptor-related protein 5 [K03068]
* GSK3B (121171149): glycogen synthase kinase 3 beta [K03083; EC 2.7.11.26]
* SKP1 (121150680): (RefSeq) S-phase kinase-associated protein 1 [K03094]
* FRAT2 (121164278): frequently rearranged in advanced T-cell lymphomas 2 [K03096]
* SOS2 (121149186): son of sevenless homolog 2 isoform X1 [K03099]
* SOS1 (121164831): son of sevenless homolog 1 isoform X1 [K03099]
* TRAF1 (121144618): TNF receptor-associated factor 1 [K03172]
* TRAF2 (121144517): (RefSeq) TNF receptor-associated factor 2 isoform X1 [K03173; EC 2.3.2.27]
* TRAF3 (121152844): TNF receptor-associated factor 3 [K03174]
* TRAF6 (121156428): (RefSeq) TNF receptor-associated factor 6 [K03175; EC 2.3.2.27]
* NTRK1 (121161870): neurotrophic tyrosine kinase receptor type 1 [K03176; EC 2.7.10.1]
* WNT1 (121161876): wingless-type MMTV integration site family, member 1 [K03209]
* 121166785: cullin 1 [K03347]
* CUL1 (121171026): cullin 1 [K03347]
* POLK (121160272): DNA polymerase kappa [K03511; EC 2.7.7.7]
* RBX1 (121160631): E3 ubiquitin-protein ligase RBX1 [K03868; EC 2.3.2.32]
* CUL2 (121164461): cullin 2 [K03870]
* VHL (121166099): von Hippel-Lindau disease tumor supressor [K03871]
* 121147696: elongin-C [K03872]
* ELOC (121165601): elongin-C [K03872]
* 121151763: elongin-B [K03873]
* SKP2 (121154481): F-box and leucine-rich repeat protein 1 (S-phase kinase-associated protein 2) [K03875]
* KNG1 (121171321): (RefSeq) kininogen-1 isoform X1 [K03898]
* F2R (121160278): coagulation factor II (thrombin) receptor [K03914]
* BDKRB1 (121153204): bradykinin receptor B1 [K03915]
* BDKRB2 (121153098): bradykinin receptor B2 [K03916]
* HSP90AA1 (121152850): (RefSeq) heat shock protein HSP 90-alpha [K04079]
* HSP90AB1 (121158615): (RefSeq) heat shock protein HSP 90-beta [K04079]
* AGTR1 (121152731): (RefSeq) type-1 angiotensin II receptor [K04166]
* CXCR4 (121150573): (RefSeq) C-X-C chemokine receptor type 4 [K04189]
* EDNRA (121147127): endothelin receptor type A [K04197]
* F2RL3 (121163344): coagulation factor II (thrombin) receptor-like 3 [K04236]
* PTGER1 (121163337): prostaglandin E receptor 1 [K04258]
* PTGER2 (121149145): prostaglandin E receptor 2 [K04259]
* PTGER3 (121160979): prostaglandin E receptor 3 [K04260]
* PTGER4 (121154496): prostaglandin E receptor 4 [K04261]
* LPAR6 (121163699): lysophosphatidic acid receptor 6 [K04273]
* LPAR4 (121169360): lysophosphatidic acid receptor 4 [K04275]
* LPAR1 (121144860): lysophosphatidic acid receptor 1 [K04289]
* 121167651: lysophosphatidic acid receptor 1 [K04289]
* LPAR2 (121160501): lysophosphatidic acid receptor 2 [K04291]
* LPAR3 (121160999): lysophosphatidic acid receptor 3 [K04294]
* PRKACB (121161067): (RefSeq) cAMP-dependent protein kinase catalytic subunit beta isoform X1 [K04345; EC 2.7.11.11]
* PRKACA (121163359): (RefSeq) cAMP-dependent protein kinase catalytic subunit alpha isoform X1 [K04345; EC 2.7.11.11]
* 121169193: cAMP-dependent protein kinase catalytic subunit alpha-like [K04345; EC 2.7.11.11]
* GNA12 (121162806): (RefSeq) guanine nucleotide-binding protein subunit alpha-12 isoform X1 [K04346]
* GNG12 (121155213): (RefSeq) guanine nucleotide-binding protein G(I)/G(S)/G(O) subunit gamma-12 [K04347]
* GNG14 (121163048): (RefSeq) putative guanine nucleotide-binding protein G(I)/G(S)/G(O) subunit gamma-14 [K04347]
* RASGRP1 (121148460): RAS guanyl-releasing protein 1 [K04350]
* EGF (121147500): pro-epidermal growth factor [K04357]
* FGF20 (121146646): fibroblast growth factor [K04358]
* FGF5 (121147282): fibroblast growth factor [K04358]
* FGF7 (121149170): fibroblast growth factor [K04358]
* FGF4 (121150027): fibroblast growth factor [K04358]
* FGF3 (121150137): fibroblast growth factor [K04358]
* FGF17 (121150406): fibroblast growth factor [K04358]
* FGF18 (121154017): fibroblast growth factor [K04358]
* FGF10 (121154514): fibroblast growth factor [K04358]
* FGF6 (121155437): fibroblast growth factor [K04358]
* FGF9 (121161735): fibroblast growth factor [K04358]
* FGF22 (121163055): fibroblast growth factor [K04358]
* FGF8 (121163987): fibroblast growth factor [K04358]
* FGF16 (121169344): fibroblast growth factor [K04358]
* PDGFA (121162743): platelet-derived growth factor subunit A isoform X1 [K04359]
* EGFR (121145630): epidermal growth factor receptor isoform X1 [K04361; EC 2.7.10.1]
* FGFR1 (121149974): (RefSeq) fibroblast growth factor receptor 1 isoform X1 [K04362; EC 2.7.10.1]
* PDGFRA (121147270): platelet-derived growth factor receptor alpha [K04363; EC 2.7.10.1]
* GRB2 (121162574): growth factor receptor-bound protein 2 [K04364]
* BRAF (121170922): B-Raf proto-oncogene serine/threonine-protein kinase [K04365; EC 2.7.11.1]
* RAF1 (121166118): RAF proto-oncogene serine/threonine-protein kinase isoform X1 [K04366; EC 2.7.11.1]
* MAP2K1 (121149359): mitogen-activated protein kinase kinase 1 [K04368; EC 2.7.12.2]
* MAP2K2 (121163235): mitogen-activated protein kinase kinase 2 [K04369; EC 2.7.12.2]
* MAPK3 (121151568): (RefSeq) mitogen-activated protein kinase 3 [K04371; EC 2.7.11.24]
* MAPK1 (121171962): (RefSeq) mitogen-activated protein kinase 1 isoform X1 [K04371; EC 2.7.11.24]
* MYC (121155864): myc proto-oncogene protein isoform X1 [K04377]
* FOS (121152957): (RefSeq) proto-oncogene c-Fos isoform X1 [K04379]
* AXIN2 (121162413): axin 2 [K04385]
* TGFBR2 (121145181): TGF-beta receptor type-2 [K04388; EC 2.7.11.30]
* FASLG (121159285): (RefSeq) tumor necrosis factor ligand superfamily member 6 [K04389]
* FAS (121153305): (RefSeq) tumor necrosis factor receptor superfamily member 6 isoform X1 [K04390]
* RAC1 (121162778): (RefSeq) ras-related C3 botulinum toxin substrate 1 isoform X1 [K04392]
* CDC42 (121156011): (RefSeq) cell division control protein 42 homolog isoform X1 [K04393]
* CASP7 (121164368): caspase 7 [K04397; EC 3.4.22.60]
* CASP9 (121161516): caspase 9 [K04399; EC 3.4.22.62]
* GADD45G (121144631): growth arrest and DNA-damage-inducible protein [K04402]
* GADD45A (121155214): growth arrest and DNA-damage-inducible protein [K04402]
* GADD45B (121163066): growth arrest and DNA-damage-inducible protein [K04402]
* STK4 (121157308): serine/threonine kinase 4 [K04411]
* CRK (121170504): C-crk adapter molecule crk [K04438]
* CRKL (121171777): C-crk adapter molecule crk [K04438]
* MAPK9 (121145550): mitogen-activated protein kinase 8/9/10 (c-Jun N-terminal kinase) [K04440; EC 2.7.11.24]
* MAPK10 (121147366): mitogen-activated protein kinase 8/9/10 (c-Jun N-terminal kinase) [K04440; EC 2.7.11.24]
* MAPK8 (121149874): mitogen-activated protein kinase 8/9/10 (c-Jun N-terminal kinase) [K04440; EC 2.7.11.24]
* JAK2 (121162070): tyrosine-protein kinase JAK2 [K04447; EC 2.7.10.2]
* JUN (121155248): transcription factor AP-1 [K04448]
* TP53 (121169772): tumor protein p53 [K04451]
* MAX (121153039): Max protein [K04453]
* AKT3 (121148020): RAC-gamma serine/threonine-protein kinase [K04456; EC 2.7.11.1]
* AKT1 (121152823): RAC-alpha serine/threonine-protein kinase isoform X1 [K04456; EC 2.7.11.1]
* AKT2 (121153647): RAC-beta serine/threonine-protein kinase isoform X1 [K04456; EC 2.7.11.1]
* MECOM (121160521): [histone H3]-lysine9 N-methyltransferase (ecotropic virus integration site 1 protein) [K04462; EC 2.1.1.367]
* CHUK (121164243): inhibitor of nuclear factor kappa-B kinase subunit alpha [K04467; EC 2.7.11.10]
* NFKB2 (121164203): nuclear factor of kappa light polypeptide gene enhancer in B-cells 2 [K04469]
* RAD51 (121148827): (RefSeq) DNA repair protein RAD51 homolog 1 isoform X1 [K04482]
* TCF7L2 (121164137): transcription factor 7-like 2 [K04491]
* 121166356: transcription factor 7-like 2 [K04491]
* LEF1 (121147532): lymphoid enhancer-binding factor 1 [K04492]
* CTBP1 (121146471): (RefSeq) C-terminal-binding protein 1 isoform X1 [K04496; EC 1.1.1.428]
* CTBP2 (121164070): (RefSeq) C-terminal-binding protein 2 isoform X1 [K04496; EC 1.1.1.428]
* CREBBP (121151715): E1A/CREB-binding protein [K04498; EC 2.3.1.48]
* EP300 (121160642): histone acetyltransferase p300 isoform X1 [K04498; EC 2.3.1.48]
* 121167857: E1A/CREB-binding protein [K04498; EC 2.3.1.48]
* SMAD2 (121159669): mothers against decapentaplegic homolog 2 [K04500]
* SMAD4 (121159683): mothers against decapentaplegic homolog 4 [K04501]
* CCND1 (121150074): G1/S-specific cyclin-D1 isoform X1 [K04503]
* PPARD (121158513): peroxisome proliferator-activated receptor delta [K04504]
* 121150479: transforming protein RhoA-like isoform X1 [K04513]
* RHOA (121165704): (RefSeq) transforming protein RhoA isoform X1 [K04513]
* ROCK1 (121152130): Rho-associated protein kinase 1 [K04514; EC 2.7.11.39]
* CAMK2B (121145899): calcium/calmodulin-dependent protein kinase (CaM kinase) II [K04515; EC 2.7.11.17]

The pathway described above: Pathways in cancer - Ochotona curzoniae (black-lipped pika)
KEGG pathway ocz05200
Class: Human Diseases > Cancer: overview
